Folate biosynthesis in Neorickettsia sennetsu Miyayama

Genome GCF_000013165.1 (Alphaproteobacteria); 5 of 9 orthologous groups present.

- FolE, GTP cyclohydrolase I (COG0302; EC 3.5.4.16): NSE_RS02405 (WP_227028931.1, 181 aa)
- FolB, Dihydroneopterin aldolase (COG1539; EC 4.1.2.25): NSE_RS02030 (WP_011451891.1, 108 aa)
- FolK, 7,8-dihydro-6-hydroxymethylpterin-pyrophosphokinase (COG0801; EC 2.7.6.3): NSE_RS01970 (WP_227028978.1, 185 aa)
- FolP, Dihydropteroate synthase (COG0294; EC 2.5.1.15): NSE_RS01965 (WP_049821601.1, 261 aa)
- FolC, Folylpolyglutamate synthase/Dihydrofolate synthase (COG0285; EC 6.3.2.12;EC 6.3.2.17): NSE_RS02905 (WP_041917518.1, 436 aa)
Not found in this genome: FolE2 (COG1469), NIF3 (COG0327), PhoA (COG1785), FolA (COG0262)
